Organism: Streptomyces violaceoruber. Proteins placed by automatic annotation (unreviewed entries).

Sub-pathway: L-seryl-tRNA(Sec) from L-serine and tRNA(Sec)
Step 1 of 1: serine--tRNA ligase (EC 6.1.1.11). Genes: serS (B1H20_17500, A0A1V0UD00)
  tRNA(Ser) + L-serine + ATP = L-seryl-tRNA(Ser) + AMP + diphosphate + H(+) [RHEA:12292]
  tRNA(Sec) + L-serine + ATP = L-seryl-tRNA(Sec) + AMP + diphosphate + H(+) [RHEA:42580]

Pathway: selenocysteinyl-tRNA(Sec) biosynthesis (aminoacyl-trna biosynthesis) in Streptomyces violaceoruber.
